# Peptidoglycan biosynthesis - Tsukamurella tyrosinosolvens
KEGG pathway tsm00550
Organism: Tsukamurella tyrosinosolvens (Prokaryotes > Bacteria > Actinomycetota > Tsukamurella)
Projected from a reference pathway through KEGG orthologs, so not all of it need apply to this organism.
Class: Metabolism > Glycan biosynthesis and metabolism

Peptidoglycan is a macromolecule made of long aminosugar strands cross-linked by short peptides. It forms the cell wall in bacteria surrounding the cytoplasmic membrane. The glycan strands are typically comprised of repeating N-acetylglucosamine (GlcNAc) and N-acetylmuramic acid (MurNAc) disaccharides. Each MurNAc is linked to a peptide of three to five amino acid residues. Disaccharide subunits are first assembled on the cytoplasmic side of the bacterial membrane on a polyisoprenoid anchor (lipid I and II). Polymerization of disaccharide subunits by transglycosylases and cross-linking of glycan strands by transpeptidases occur on the other side of the membrane. Bacterial cell wall biosynthesis inhibitors form a major class of antibiotics.

## Reactions
  UDP-N-acetyl-alpha-D-glucosamine => UDP-N-acetyl-3-(1-carboxyvinyl)-D-glucosamine. Phosphoenolpyruvate + UDP-N-acetyl-alpha-D-glucosamine <=> UDP-N-acetyl-3-(1-carboxyvinyl)-D-glucosamine + Orthophosphate (R00660, EC 2.5.1.7). Catalysed by UDP-N-acetylglucosamine 1-carboxyvinyltransferase: ASU32_07100.
  UDP-N-acetyl-3-(1-carboxyvinyl)-D-glucosamine => UDP-N-acetylmuramate. UDP-N-acetylmuramate + NAD+ <=> UDP-N-acetyl-3-(1-carboxyvinyl)-D-glucosamine + NADH + H+ (R03191, EC 1.3.1.98). Catalysed by UDP-N-acetylmuramate dehydrogenase: ASU32_20820.
  UDP-N-acetylmuramate => UDP-N-acetylmuramoyl-L-alanine. ATP + UDP-N-acetylmuramate + L-Alanine <=> ADP + Orthophosphate + UDP-N-acetylmuramoyl-L-alanine (R03193, EC 6.3.2.8). Catalysed by UDP-N-acetylmuramate--alanine ligase: ASU32_14530.
  UDP-N-acetylmuramoyl-L-alanine => UDP-N-acetylmuramoyl-L-alanyl-D-glutamate. ATP + UDP-N-acetylmuramoyl-L-alanine + D-Glutamate <=> ADP + Orthophosphate + UDP-N-acetylmuramoyl-L-alanyl-D-glutamate (R02783, EC 6.3.2.9). Catalysed by UDP-N-acetylmuramoylalanine--D-glutamate ligase: ASU32_14545.
  UDP-N-acetylmuramoyl-L-alanyl-gamma-D-glutamyl-L-lysine + D-Alanyl-D-alanine => UDPMurNAc(oyl-L-Ala-D-gamma-Glu-L-Lys-D-Ala-D-Ala). ATP + UDP-N-acetylmuramoyl-L-alanyl-gamma-D-glutamyl-L-lysine + D-Alanyl-D-alanine <=> ADP + Orthophosphate + UDPMurNAc(oyl-L-Ala-D-gamma-Glu-L-Lys-D-Ala-D-Ala) (R04573, EC 6.3.2.10). Catalysed by UDP-N-acetylmuramoyl-tripeptide--D-alanyl-D-alanine ligase: ASU32_14555.
  UDPMurNAc(oyl-L-Ala-D-gamma-Glu-L-Lys-D-Ala-D-Ala) + di-trans,poly-cis-Undecaprenyl phosphate => MurAc(oyl-L-Ala-D-gamma-Glu-L-Lys-D-Ala-D-Ala)-diphospho-undecaprenol. UDPMurNAc(oyl-L-Ala-D-gamma-Glu-L-Lys-D-Ala-D-Ala) + di-trans,poly-cis-Undecaprenyl phosphate <=> UMP + MurAc(oyl-L-Ala-D-gamma-Glu-L-Lys-D-Ala-D-Ala)-diphospho-undecaprenol (R05629, EC 2.7.8.13). Catalysed by phospho-N-acetylmuramoyl-pentapeptide-transferase: ASU32_14550.
  MurAc(oyl-L-Ala-D-gamma-Glu-L-Lys-D-Ala-D-Ala)-diphospho-undecaprenol => Undecaprenyl-diphospho-N-acetylmuramoyl-(N-acetylglucosamine)-L-alanyl-gamma-D-glutamyl-L-lysyl-D-alanyl-D-alanine. MurAc(oyl-L-Ala-D-gamma-Glu-L-Lys-D-Ala-D-Ala)-diphospho-undecaprenol + UDP-N-acetyl-alpha-D-glucosamine <=> Undecaprenyl-diphospho-N-acetylmuramoyl-(N-acetylglucosamine)-L-alanyl-gamma-D-glutamyl-L-lysyl-D-alanyl-D-alanine + UDP (R05662, EC 2.4.1.227). Catalysed by UDP-N-acetylglucosamine--N-acetylmuramyl-(pentapeptide) pyrophosphoryl-undecaprenol N-acetylglucosamine transferase: ASU32_14535.
  Undecaprenyl-diphospho-N-acetylmuramoyl-(N-acetylglucosamine)-L-alanyl-gamma-D-glutamyl-L-lysyl-D-alanyl-D-alanine => Undecaprenyl-diphospho-N-acetylmuramoyl-(N-acetylglucosamine)-L-alanyl-D-isoglutaminyl-L-lysyl-D-alanyl-D-alanine. ATP + Undecaprenyl-diphospho-N-acetylmuramoyl-(N-acetylglucosamine)-L-alanyl-gamma-D-glutamyl-L-lysyl-D-alanyl-D-alanine + Ammonia <=> ADP + Orthophosphate + Undecaprenyl-diphospho-N-acetylmuramoyl-(N-acetylglucosamine)-L-alanyl-D-isoglutaminyl-L-lysyl-D-alanyl-D-alanine (R05030, EC 6.3.5.13). Catalysed by lipid II isoglutaminyl synthase (glutamine-hydrolysing): ASU32_22610; lipid II isoglutaminyl synthase (glutamine-hydrolysing): ASU32_22605.
  UDP-N-acetylmuramoyl-L-alanyl-D-glutamate => UDP-N-acetylmuramoyl-L-alanyl-gamma-D-glutamyl-meso-2,6-diaminopimelate. ATP + UDP-N-acetylmuramoyl-L-alanyl-D-glutamate + meso-2,6-Diaminoheptanedioate <=> ADP + Orthophosphate + UDP-N-acetylmuramoyl-L-alanyl-gamma-D-glutamyl-meso-2,6-diaminopimelate (R02788, EC 6.3.2.13). Catalysed by UDP-N-acetylmuramoyl-L-alanyl-D-glutamate--2,6-diaminopimelate ligase: ASU32_14560.
  UDP-N-acetylmuramoyl-L-alanyl-gamma-D-glutamyl-meso-2,6-diaminopimelate + D-Alanyl-D-alanine => UDP-N-acetylmuramoyl-L-alanyl-D-glutamyl-6-carboxy-L-lysyl-D-alanyl-D-alanine. ATP + UDP-N-acetylmuramoyl-L-alanyl-gamma-D-glutamyl-meso-2,6-diaminopimelate + D-Alanyl-D-alanine <=> ADP + Orthophosphate + UDP-N-acetylmuramoyl-L-alanyl-D-glutamyl-6-carboxy-L-lysyl-D-alanyl-D-alanine (R04617, EC 6.3.2.10). Catalysed by UDP-N-acetylmuramoyl-tripeptide--D-alanyl-D-alanine ligase: ASU32_14555.
  UDP-N-acetylmuramoyl-L-alanyl-D-glutamyl-6-carboxy-L-lysyl-D-alanyl-D-alanine + di-trans,poly-cis-Undecaprenyl phosphate => Undecaprenyl-diphospho-N-acetylmuramoyl-L-alanyl-D-glutamyl-meso-2,6-diaminopimeloyl-D-alanyl-D-alanine. UDP-N-acetylmuramoyl-L-alanyl-D-glutamyl-6-carboxy-L-lysyl-D-alanyl-D-alanine + di-trans,poly-cis-Undecaprenyl phosphate <=> UMP + Undecaprenyl-diphospho-N-acetylmuramoyl-L-alanyl-D-glutamyl-meso-2,6-diaminopimeloyl-D-alanyl-D-alanine (R05630, EC 2.7.8.13). Catalysed by phospho-N-acetylmuramoyl-pentapeptide-transferase: ASU32_14550.
  Undecaprenyl-diphospho-N-acetylmuramoyl-L-alanyl-D-glutamyl-meso-2,6-diaminopimeloyl-D-alanyl-D-alanine => Undecaprenyl-diphospho-N-acetylmuramoyl-(N-acetylglucosamine)-L-alanyl-D-glutamyl-meso-2,6-diaminopimeloyl-D-alanyl-D-alanine. Undecaprenyl-diphospho-N-acetylmuramoyl-L-alanyl-D-glutamyl-meso-2,6-diaminopimeloyl-D-alanyl-D-alanine + UDP-N-acetyl-alpha-D-glucosamine <=> Undecaprenyl-diphospho-N-acetylmuramoyl-(N-acetylglucosamine)-L-alanyl-D-glutamyl-meso-2,6-diaminopimeloyl-D-alanyl-D-alanine + UDP (R05032, EC 2.4.1.227). Catalysed by UDP-N-acetylglucosamine--N-acetylmuramyl-(pentapeptide) pyrophosphoryl-undecaprenol N-acetylglucosamine transferase: ASU32_14535.
  UDP-N-acetyl-3-(1-carboxyvinyl)-D-glucosamine => UDP-N-acetylmuramate. UDP-N-acetylmuramate + NADP+ <=> UDP-N-acetyl-3-(1-carboxyvinyl)-D-glucosamine + NADPH + H+ (R03192, EC 1.3.1.98). Catalysed by UDP-N-acetylmuramate dehydrogenase: ASU32_20820.
  D-Alanine <=> D-Alanyl-D-alanine. ATP + 2 D-Alanine <=> ADP + Orthophosphate + D-Alanyl-D-alanine (R01150, EC 6.3.2.4). Catalysed by D-alanine-D-alanine ligase: ASU32_15835.
  trans,trans-Farnesyl diphosphate => di-trans,poly-cis-Undecaprenyl diphosphate. trans,trans-Farnesyl diphosphate + 8 Isopentenyl diphosphate <=> di-trans,poly-cis-Undecaprenyl diphosphate + 8 Diphosphate (R06447, EC 2.5.1.31). Catalysed by undecaprenyl diphosphate synthase: ASU32_15380.
  di-trans,poly-cis-Undecaprenyl diphosphate => di-trans,poly-cis-Undecaprenyl phosphate. di-trans,poly-cis-Undecaprenyl diphosphate + H2O <=> di-trans,poly-cis-Undecaprenyl phosphate + Orthophosphate (R05627, EC 3.6.1.27). Catalysed by undecaprenyl-diphosphatase: ASU32_11620.

## Other genes on the map
  ASU32_00150: cell division protein FtsW [K03588; EC 2.4.99.28]
  ASU32_14540: putative lipid II flippase FtsW [K03588; EC 2.4.99.28]
  ASU32_14565: cell division protein FtsI [K03587; EC 3.4.16.4]
  ASU32_00145: penicillin-binding protein [K05364]
  ASU32_18285: peptidase S11 [K07258; EC 3.4.16.4]
  ASU32_02900: D-alanyl-D-alanine carboxypeptidase/D-alanyl-D-alanine-endopeptidase [K07259; EC 3.4.16.4, 3.4.21.-]
  ASU32_01165: hypothetical protein [K07260; EC 3.4.17.14]
  ASU32_14030: peptidase M15 [K07260; EC 3.4.17.14]

## Compounds on the reference map, across all species
UDP-N-acetyl-alpha-D-glucosamine; D-Alanine; trans,trans-Farnesyl diphosphate; UDP-N-acetylmuramoyl-L-alanyl-D-glutamate; D-Alanyl-D-alanine; UDP-N-acetylmuramate; UDP-N-acetylmuramoyl-L-alanine; di-trans,poly-cis-Undecaprenyl diphosphate; UDP-N-acetyl-3-(1-carboxyvinyl)-D-glucosamine; UDPMurNAc(oyl-L-Ala-D-gamma-Glu-L-Lys-D-Ala-D-Ala); MurAc(oyl-L-Ala-D-gamma-Glu-L-Lys-D-Ala-D-Ala)-diphospho-undecaprenol; UDP-N-acetylmuramoyl-L-alanyl-gamma-D-glutamyl-meso-2,6-diaminopimelate; UDP-N-acetylmuramoyl-L-alanyl-D-glutamyl-6-carboxy-L-lysyl-D-alanyl-D-alanine; UDP-N-acetylmuramoyl-L-alanyl-gamma-D-glutamyl-L-lysine; Undecaprenyl-diphospho-N-acetylmuramoyl-(N-acetylglucosamine)-L-alanyl-gamma-D-glutamyl-L-lysyl-D-alanyl-D-alanine; Undecaprenyl-diphospho-N-acetylmuramoyl-(N-acetylglucosamine)-L-alanyl-D-isoglutaminyl-L-lysyl-D-alanyl-D-alanine; Undecaprenyl-diphospho-N-acetylmuramoyl-(N-acetylglucosamine)-L-alanyl-D-isoglutaminyl-L-lysyl-(glycyl)5-D-alanyl-D-alanine; Crosslinked peptidoglycan; Undecaprenyl-diphospho-N-acetylmuramoyl-L-alanyl-D-glutamyl-meso-2,6-diaminopimeloyl-D-alanyl-D-alanine; Undecaprenyl-diphospho-N-acetylmuramoyl-(N-acetylglucosamine)-L-alanyl-D-glutamyl-meso-2,6-diaminopimeloyl-D-alanyl-D-alanine; Undecaprenyl-diphospho-N-acetylmuramoyl-(N-acetylglucosamine)-L-alanyl-D-isoglutaminyl-L-lysyl-(glycyl)-D-alanyl-D-alanine; Undecaprenyl-diphospho-N-acetylmuramoyl-(N-acetylglucosamine)-L-alanyl-D-isoglutaminyl-L-lysyl-(glycyl)3-D-alanyl-D-alanine; Undecaprenyl-diphospho-N-acetylmuramoyl-(N-acetylglucosamine)-L-alanyl-gamma-D-glutamyl-L-lysyl-(L-alanyl-L-alanyl)-D-alanyl-D-alanine; Undecaprenyl-diphospho-N-acetylmuramoyl-(N-acetylglucosamine)-L-alanyl-gamma-D-glutamyl-L-lysyl-(L-alanyl)-D-alanyl-D-alanine; di-trans,poly-cis-Undecaprenyl phosphate; di-trans,poly-cis-Undecaprenol; UDP-N-acetyl-alpha-D-muramoyl-L-alanyl-L-glutamate

## Related pathways
  D-Amino acid metabolism; Amino sugar and nucleotide sugar metabolism; Terpenoid backbone biosynthesis
